Pathway: Fructose and mannose metabolism - Winslowiella toletana
KEGG pathway eto00051
Organism: Winslowiella toletana (Prokaryotes > Bacteria > Enterobacteria > Winslowiella)
Genes are placed on KEGG's reference pathway by orthology. The organism may not use every step.
Class: Metabolism > Carbohydrate metabolism

Reactions:
  D-Fructose 6-phosphate <=> D-Mannose 6-phosphate. D-Mannose 6-phosphate <=> D-Fructose 6-phosphate (R00772, EC 5.3.1.8). Catalysed by mannose-6-phosphate isomerase: manA (RIN69_11090).
  D-Fructose => D-Fructose 6-phosphate. ATP + D-Fructose <=> ADP + D-Fructose 6-phosphate (R00760, EC 2.7.1.4). Catalysed by fructokinase: RIN69_00760, mak (RIN69_05405).
  D-Fructose 6-phosphate => D-Fructose 1,6-bisphosphate. ATP + D-Fructose 6-phosphate <=> ADP + D-Fructose 1,6-bisphosphate (R00756, EC 2.7.1.11). Catalysed by 6-phosphofructokinase 1: RIN69_04740, pfkA (RIN69_21715).
  D-Fructose 1,6-bisphosphate => D-Fructose 6-phosphate. D-Fructose 1,6-bisphosphate + H2O <=> D-Fructose 6-phosphate + Orthophosphate (R00762, EC 3.1.3.11). Catalysed by fructose-1,6-bisphosphatase II: glpX (RIN69_21675); fructose-1,6-bisphosphatase I: fbp (RIN69_19675).
  D-Fructose 1,6-bisphosphate <=> D-Glyceraldehyde 3-phosphate. D-Fructose 1,6-bisphosphate <=> Glycerone phosphate + D-Glyceraldehyde 3-phosphate (R01068, EC 4.1.2.13). Catalysed by fructose-bisphosphate aldolase, class II: fbaA (RIN69_18345); fructose-bisphosphate aldolase, class I: fbaB (RIN69_14980).
  D-Glyceraldehyde 3-phosphate <=> Glycerone phosphate (R01015, EC 5.3.1.1). Catalysed by triosephosphate isomerase (TIM): RIN69_16370, tpiA (RIN69_21700).
  D-Fructose 1-phosphate <=> Glycerone phosphate + D-Glyceraldehyde (R02568, EC 4.1.2.13). Catalysed by fructose-bisphosphate aldolase, class II: fbaA; fructose-bisphosphate aldolase, class I: fbaB.
  D-Fructose 1-phosphate => D-Fructose 1,6-bisphosphate. ATP + D-Fructose 1-phosphate <=> ADP + D-Fructose 1,6-bisphosphate (R13203, EC 2.7.1.56). Catalysed by 1-phosphofructokinase: fruK (RIN69_15140).
  D-Fructose => D-Fructose 1-phosphate. Protein N(pi)-phospho-L-histidine + D-Fructose <=> Protein histidine + D-Fructose 1-phosphate (R03232, EC 2.7.1.202). Catalysed by fructose PTS system EIIBC or EIIC component: fruA (RIN69_15135).
  D-Mannose => D-Mannose 6-phosphate. Protein N(pi)-phospho-L-histidine + D-Mannose <=> Protein histidine + D-Mannose 6-phosphate (R02630, EC 2.7.1.191). Catalysed by mannose PTS system EIIAB component: manX (RIN69_12955); mannose PTS system EIIC component: RIN69_12960; mannose PTS system EIID component: RIN69_12965.
  2-(alpha-D-Mannosyl)-3-phosphoglycerate => 2-O-(alpha-D-Mannosyl)-D-glycerate. 2-(alpha-D-Mannosyl)-3-phosphoglycerate + H2O <=> 2-O-(alpha-D-Mannosyl)-D-glycerate + Orthophosphate (R05790, EC 3.1.3.70). Catalysed by mannosyl-3-phosphoglycerate phosphatase: RIN69_14210.
  L-Rhamnose <=> L-Rhamnulose (R02437, EC 5.3.1.14). Catalysed by L-rhamnose isomerase: RIN69_11805.
  L-Rhamnulose => L-Rhamnulose 1-phosphate. ATP + L-Rhamnulose <=> ADP + L-Rhamnulose 1-phosphate (R03014, EC 2.7.1.5). Catalysed by rhamnulokinase: rhaB (RIN69_11810).
  L-Rhamnulose 1-phosphate => (S)-Lactaldehyde + Glycerone phosphate. L-Rhamnulose 1-phosphate <=> Glycerone phosphate + (S)-Lactaldehyde (R02263, EC 4.1.2.19). Catalysed by rhamnulose-1-phosphate aldolase: rhaD (RIN69_11800).
  alpha-D-Glucose <=> D-Fructose (R00878, EC 5.3.1.5). Catalysed by xylose isomerase: xylA (RIN69_00165), RIN69_10870.
  D-Allose 6-phosphate <=> D-Allulose 6-phosphate (R09030, EC 5.3.1.6). Catalysed by ribose 5-phosphate isomerase B: rpiB (RIN69_16385).
  D-Mannitol 1-phosphate <=> D-Fructose 6-phosphate. D-Mannitol 1-phosphate + NAD+ <=> D-Fructose 6-phosphate + NADH + H+ (R00758, EC 1.1.1.17). Catalysed by mannitol-1-phosphate 5-dehydrogenase: mtlD (RIN69_00365).
  Mannitol <=> D-Fructose. Mannitol + NAD+ <=> D-Fructose + NADH + H+ (R00868, EC 1.1.1.11). Catalysed by D-arabinitol 4-dehydrogenase: RIN69_00185.
  D-Mannitol 1-phosphate <=> Mannitol. D-Mannitol 1-phosphate + H2O <=> Mannitol + Orthophosphate (R02167, EC 3.1.3.22). Catalysed by mannitol-1-/sugar-/sorbitol-6-phosphatase: RIN69_15600; mannitol-1-/sugar-/sorbitol-6-/2-deoxyglucose-6-phosphatase: hxpB (RIN69_10410).
  Mannitol => D-Mannitol 1-phosphate. Protein N(pi)-phospho-L-histidine + Mannitol <=> Protein histidine + D-Mannitol 1-phosphate (R02704, EC 2.7.1.197). Catalysed by mannitol PTS system EIICBA or EIICB component: RIN69_00370.
